MapMan bin: Cell wall organisation > lignin > monolignol biosynthesis > ferulate 5-hydroxylase (F5H)
Species: Tarenaya hassleriana
Database: MapMan bin assignment (PLAZA 5.0)
Identifier: 21.6.1.6
Parent bin: Cell wall organisation > lignin > monolignol biosynthesis

Genes assigned to this bin (4):
THA.LOC104821317 THA.LOC104804535 THA.LOC104804254 THA.LOC104807482
